MapMan bin: Protein modification > phosphorylation > CMGC protein kinase superfamily > protein kinase (CLK/LAMMER)
Species: Zostera marina
Database: MapMan bin assignment (PLAZA 5.0)
Identifier: 18.4.3.2
Parent bin: Protein modification > phosphorylation > CMGC protein kinase superfamily

Genes assigned to this bin (4):
Zosma04g02520, Zosma05g05860, Zosma05g14420, Zosma02g21230
